FAD biosynthesis in Hafnia alvei FB1

Class: Cofactor biosynthesis. Proteins placed by automatic annotation (unreviewed entries).

Sub-pathway: FAD from FMN
Step 1 of 1: FAD synthase (EC 2.7.7.2); riboflavin kinase (EC 2.7.1.26). Genes: AT03_18470 (A0A097R635)
  FMN + ATP + H(+) = FAD + diphosphate [RHEA:17237]
  riboflavin + ATP = FMN + ADP + H(+) [RHEA:14357]
